Exchange and demand reactions in Streptococcus downii
Subsystem of 1968889.3 (emmamglass/ProbioticsAndWomensHealth), a genome-scale metabolic model of Streptococcus downii. It holds 50 reactions.

Boundary reactions, extracellular, both ways: L-Leucine; L-Histidine; L-Cysteine; L-Glutamate; Na+; Riboflavin; Folate; Pyridoxol; Oxaloacetate; L-Proline; L-Methionine; Co2+; PAN; Ca2+; D-Fructose; Thiamin; Tetrathionate; Mg; K+; BIOT; Fumarate; Citrulline; Cl-; Mn2+; Nicotinamide; L-Phenylalanine; L-Valine; Phosphate; Fe2+; Orotate; H2O; H+; methymenaquinol 7; Sulfite; D-mannose-6-phosphate; L-Alanine; L-Arginine; L-Asparagine; L-Aspartate; L-Glutamine; Glycine; L-Isoleucine; L-Lysine; L-Serine; L-Threonine; L-Tryptophan; L-Tyrosine; D-Glucose; N2.

Boundary reactions, cytosol, leaves the system: Biomass.